Protein modification > phosphorylation > STE protein kinase superfamily > protein kinase (MAP4K)
Hordeum vulgare, MapMan bin assignment (PLAZA 5.0)

Identifier: 18.4.2.3
Parent bin: Protein modification > phosphorylation > STE protein kinase superfamily

Genes assigned to this bin (8):
Horvu_MOREX_2H01G317900, Horvu_MOREX_5H01G336300, Horvu_MOREX_4H01G536400, Horvu_MOREX_7H01G284000, Horvu_MOREX_1H01G303000, Horvu_MOREX_6H01G198400, Horvu_MOREX_6H01G531700, Horvu_MOREX_5H01G570600
